Glutathione biosynthesis in Cognatishimia activa

Class: Sulfur metabolism. Proteins placed by automatic annotation (unreviewed entries).

Sub-pathway: glutathione from L-cysteine and L-glutamate
Step 2 of 2: glutathione synthase (EC 6.3.2.3). Genes: gshB (TA5114_01963, A0A0P1IRS1)
  gamma-L-glutamyl-L-cysteine + glycine + ATP = glutathione + ADP + phosphate + H(+) [RHEA:13557]
